Clusters of the STRING functional association network
Organism: Sorghum bicolor

Mixed, incl. HECT domain, and Putative zinc finger in N-recognin (UBR box): A0A1B6P8W2, C5XPZ8_SORBI, C5Y5Y8_SORBI, C5YA13_SORBI, C5YZ27_SORBI, C5Z0M5_SORBI, C5Z217_SORBI
CHIP , U-box domain, and Lipid desaturase domain: A0A1Z5R7G1, C5XQB3_SORBI, C5YI08_SORBI, C5YLZ4_SORBI, C5YXZ6_SORBI
Cytosolic large ribosomal subunit: A0A1B6PQ87, A0A1W0VRQ7, C5WTA2_SORBI, C5WX74_SORBI, C5WYV4_SORBI, C5XDZ7_SORBI, C5XHM7_SORBI, C5XSJ0_SORBI, C5XWF4_SORBI, C5YG70_SORBI, C5YIT9_SORBI, C5YVH3_SORBI, C5YWN2_SORBI, C5YZ01_SORBI, C5Z1D6_SORBI, C5Z267_SORBI
Mixed, incl. Translation protein SH3-like domain superfamily, and Ribosomal_L31e: A0A1W0VRQ7, C5WTA2_SORBI, C5WYV4_SORBI, C5XDZ7_SORBI, C5XHM7_SORBI, C5XSJ0_SORBI, C5XWF4_SORBI, C5YG70_SORBI, C5YIT9_SORBI, C5YWN2_SORBI, C5Z267_SORBI
Mixed, incl. Anaphase-promoting complex-dependent catabolic process, and Spindle checkpoint signaling: A0A194YKM1, A0A194YMF4, A0A194YQF6, A0A194YRX0, A0A1B6P5M0, A0A1B6P6H6, A0A1B6P7Q5, A0A1B6PIU5, A0A1B6PKE4, A0A1B6PMY8, A0A1B6PN06, A0A1B6Q2V0, A0A1B6Q797, A0A1B6Q7K5, A0A1B6QDY7, A0A1B6QDZ4, A0A1B6QEE8, A0A1B6QKH8, A0A1B6QNN8, A0A1Z5R386, A0A1Z5R5V1, A0A1Z5RAJ8, A0A1Z5RFG6, A0A1Z5S4U0, A0A1Z5S6D6, A0A1Z5S6W1, A0A1Z5SAM1, A0A1Z5SBP2, C5WRM5_SORBI, C5X3Y5_SORBI, C5X7M4_SORBI, C5XGJ0_SORBI, C5XJE3_SORBI, C5XJJ7_SORBI, C5XMJ3_SORBI, C5XRY8_SORBI, C5XTP9_SORBI, C5XX47_SORBI, C5XX82_SORBI, C5XXE9_SORBI, C5XZL9_SORBI, C5Y0E3_SORBI, C5Y3Y5_SORBI, C5YDZ8_SORBI, C5YQQ1_SORBI, C5YRG6_SORBI, C5YRZ9_SORBI, C5YUX5_SORBI, C5YV75_SORBI, C5Z098_SORBI, C5Z357_SORBI, C5Z7A3_SORBI
Mixed, incl. Anaphase-promoting complex-dependent catabolic process, and Spindle checkpoint signaling: A0A194YKM1, A0A194YMF4, A0A194YQF6, A0A194YRX0, A0A1B6P5M0, A0A1B6P6H6, A0A1B6P7Q5, A0A1B6PIU5, A0A1B6PKE4, A0A1B6PMY8, A0A1B6PN06, A0A1B6Q2V0, A0A1B6Q797, A0A1B6Q7K5, A0A1B6QDZ4, A0A1B6QEE8, A0A1B6QKH8, A0A1B6QNN8, A0A1Z5R386, A0A1Z5R5V1, A0A1Z5RAJ8, A0A1Z5RFG6, A0A1Z5S4U0, A0A1Z5S6D6, A0A1Z5S6W1, A0A1Z5SAM1, A0A1Z5SBP2, C5WRM5_SORBI, C5X7M4_SORBI, C5XGJ0_SORBI, C5XJE3_SORBI, C5XRY8_SORBI, C5XTP9_SORBI, C5XX47_SORBI, C5XX82_SORBI, C5XXE9_SORBI, C5XZL9_SORBI, C5Y0E3_SORBI, C5Y3Y5_SORBI, C5YDZ8_SORBI, C5YQQ1_SORBI, C5YRG6_SORBI, C5YUX5_SORBI, C5YV75_SORBI, C5Z098_SORBI, C5Z7A3_SORBI
Anaphase-promoting complex-dependent catabolic process, and Spindle checkpoint signaling: A0A194YKM1, A0A194YMF4, A0A194YRX0, A0A1B6P5M0, A0A1B6P6H6, A0A1B6P7Q5, A0A1B6PIU5, A0A1B6PKE4, A0A1B6PMY8, A0A1B6PN06, A0A1B6Q2V0, A0A1B6Q797, A0A1B6Q7K5, A0A1B6QDZ4, A0A1B6QEE8, A0A1B6QKH8, A0A1B6QNN8, A0A1Z5R5V1, A0A1Z5RAJ8, A0A1Z5RFG6, A0A1Z5S4U0, A0A1Z5S6W1, A0A1Z5SAM1, A0A1Z5SBP2, C5WRM5_SORBI, C5XGJ0_SORBI, C5XJE3_SORBI, C5XRY8_SORBI, C5XTP9_SORBI, C5XX47_SORBI, C5XXE9_SORBI, C5XZL9_SORBI, C5Y0E3_SORBI, C5Y3Y5_SORBI, C5YDZ8_SORBI, C5YQQ1_SORBI, C5YUX5_SORBI, C5YV75_SORBI, C5Z098_SORBI, C5Z7A3_SORBI
Anaphase-promoting complex-dependent catabolic process, and Spindle checkpoint signaling: A0A194YKM1, A0A194YMF4, A0A194YRX0, A0A1B6P5M0, A0A1B6P6H6, A0A1B6P7Q5, A0A1B6PKE4, A0A1B6PMY8, A0A1B6PN06, A0A1B6Q2V0, A0A1B6Q797, A0A1B6Q7K5, A0A1B6QEE8, A0A1B6QKH8, A0A1B6QNN8, A0A1Z5R5V1, A0A1Z5RAJ8, A0A1Z5RFG6, A0A1Z5S4U0, A0A1Z5SAM1, A0A1Z5SBP2, C5WRM5_SORBI, C5XGJ0_SORBI, C5XJE3_SORBI, C5XRY8_SORBI, C5XTP9_SORBI, C5XXE9_SORBI, C5XZL9_SORBI, C5Y0E3_SORBI, C5Y3Y5_SORBI, C5YDZ8_SORBI, C5YQQ1_SORBI, C5YUX5_SORBI, C5YV75_SORBI, C5Z7A3_SORBI
Phosphorylation of the APC/C, and The WD repeat Cdc20/Fizzy family: A0A194YKM1, A0A194YMF4, A0A194YRX0, A0A1B6P5M0, A0A1B6P6H6, A0A1B6P7Q5, A0A1B6PKE4, A0A1B6Q2V0, A0A1B6Q7K5, A0A1B6QEE8, A0A1B6QKH8, A0A1B6QNN8, A0A1Z5R5V1, A0A1Z5RAJ8, A0A1Z5S4U0, A0A1Z5SBP2, C5WRM5_SORBI, C5XGJ0_SORBI, C5XJE3_SORBI, C5XRY8_SORBI, C5XTP9_SORBI, C5XXE9_SORBI, C5XZL9_SORBI, C5Y3Y5_SORBI, C5YUX5_SORBI, C5Z7A3_SORBI
Phosphorylation of the APC/C, and The WD repeat Cdc20/Fizzy family: A0A194YKM1, A0A194YMF4, A0A194YRX0, A0A1B6P5M0, A0A1B6P6H6, A0A1B6P7Q5, A0A1B6PKE4, A0A1B6Q2V0, A0A1B6Q7K5, A0A1B6QEE8, A0A1B6QNN8, A0A1Z5RAJ8, A0A1Z5SBP2, C5WRM5_SORBI, C5XGJ0_SORBI, C5XJE3_SORBI, C5XRY8_SORBI, C5XTP9_SORBI, C5XZL9_SORBI, C5YUX5_SORBI, C5Z7A3_SORBI
Anaphase-promoting complex-dependent catabolic process: A0A194YMF4, A0A1B6P6H6, A0A1B6P7Q5, A0A1B6Q2V0, A0A1B6Q7K5, A0A1B6QEE8, A0A1B6QNN8, A0A1Z5RAJ8, A0A1Z5SBP2, C5WRM5_SORBI, C5XGJ0_SORBI, C5XJE3_SORBI, C5XRY8_SORBI, C5XTP9_SORBI, C5YUX5_SORBI
Metaphase/anaphase transition of cell cycle, and Protein K11-linked ubiquitination: A0A194YMF4, A0A1B6P6H6, A0A1B6P7Q5, A0A1B6Q7K5, A0A1B6QNN8, C5WRM5_SORBI, C5XGJ0_SORBI, C5XRY8_SORBI, C5XTP9_SORBI, C5YUX5_SORBI
Protein K11-linked ubiquitination: A0A1B6P7Q5, A0A1B6QNN8, C5XGJ0_SORBI, C5XTP9_SORBI, C5YUX5_SORBI
Mixed, incl. Ribosomal_L31e, and Ribosomal protein L24e: C5WTA2_SORBI, C5WYV4_SORBI, C5YG70_SORBI, C5YIT9_SORBI, C5Z267_SORBI
Spindle assembly checkpoint component Mad1, and The WD repeat Cdc20/Fizzy family: A0A1B6PMY8, A0A1B6Q797, A0A1Z5RFG6, C5YQQ1_SORBI, C5YV75_SORBI
Cyclin A/B-like, and Cyclin binding: A0A194YMK3, A0A194YML6, A0A1B6P7G0, A0A1B6PCU6, A0A1B6PT06, A0A1B6QQY9, A0A1Z5RAX5, C5WMR1_SORBI, C5WTH4_SORBI, C5WXY8_SORBI, C5XHD2_SORBI, C5Z2J1_SORBI, C5Z786_SORBI, Q84YE5_SORBI
Cyclin A/B-like, and Cyclin binding: A0A194YML6, A0A1B6P7G0, A0A1Z5RAX5, C5WXY8_SORBI, C5XHD2_SORBI, Q84YE5_SORBI
Mixed, incl. Arsenate reductase activity, and Cyclin binding: A0A194YMK3, A0A1B6PT06, A0A1B6QQY9, C5WMR1_SORBI, C5WTH4_SORBI, C5Z2J1_SORBI
HSP90 chaperone cycle for steroid hormone receptors (SHR) in the presence of ligand, and alanyl-tRNA aminoacylation: A0A194YQY4, A0A1B6PBD1, A0A1B6PE48, A0A1B6PEE0, A0A1B6PP06, A0A1B6PQ68, A0A1B6PSP2, A0A1B6Q285, A0A1B6QBL7, A0A1B6QIU9, A0A1B6QIV7, A0A1B6QLP7, A0A1B6QNT3, A0A1W0VVV9, A0A1W0W0Q8, A0A1W0W419, A0A1W0W478, A0A1W0W495, A0A1Z5R3I3, A0A1Z5R3M8, A0A1Z5R4G4, A0A1Z5R6X5, A0A1Z5R727, A0A1Z5R7G3, A0A1Z5R7T8, A0A1Z5R817, A0A1Z5RN11, A0A1Z5RNA8, A0A1Z5RQG8, A0A1Z5S5K0, C5WPN0_SORBI, C5WR99_SORBI, C5WRW3_SORBI, C5WUK9_SORBI, C5X0Z1_SORBI, C5X3W2_SORBI, C5X3X7_SORBI, C5X5B0_SORBI, C5X8C2_SORBI, C5XH28_SORBI, C5XNY4_SORBI, C5XRW3_SORBI, C5XVH8_SORBI, C5XZI0_SORBI, C5YA06_SORBI, C5YFJ9_SORBI, C5YIS0_SORBI, C5YRB3_SORBI, C5YRC4_SORBI, C5YRD2_SORBI, C5YRD7_SORBI, C5YT08_SORBI, C5Z3I8_SORBI, C5Z7U5_SORBI
HSP90 chaperone cycle for steroid hormone receptors (SHR) in the presence of ligand, and alanyl-tRNA aminoacylation: A0A194YQY4, A0A1B6PBD1, A0A1B6PEE0, A0A1B6PP06, A0A1B6PQ68, A0A1B6PSP2, A0A1B6Q285, A0A1B6QBL7, A0A1B6QIU9, A0A1B6QIV7, A0A1B6QLP7, A0A1W0VVV9, A0A1W0W0Q8, A0A1W0W419, A0A1W0W478, A0A1W0W495, A0A1Z5R727, A0A1Z5R7G3, A0A1Z5R7T8, A0A1Z5R817, A0A1Z5RN11, A0A1Z5RNA8, A0A1Z5RQG8, A0A1Z5S5K0, C5WPN0_SORBI, C5WR99_SORBI, C5WRW3_SORBI, C5WUK9_SORBI, C5X0Z1_SORBI, C5X3W2_SORBI, C5X3X7_SORBI, C5X8C2_SORBI, C5XH28_SORBI, C5XNY4_SORBI, C5XRW3_SORBI, C5XVH8_SORBI, C5YA06_SORBI, C5YIS0_SORBI, C5YRB3_SORBI, C5YRC4_SORBI, C5YRD2_SORBI, C5YRD7_SORBI, C5YT08_SORBI, C5Z3I8_SORBI, C5Z7U5_SORBI
HSP90 chaperone cycle for steroid hormone receptors (SHR) in the presence of ligand, and alanyl-tRNA aminoacylation: A0A194YQY4, A0A1B6PBD1, A0A1B6PEE0, A0A1B6PP06, A0A1B6PQ68, A0A1B6PSP2, A0A1B6Q285, A0A1B6QIV7, A0A1B6QLP7, A0A1W0VVV9, A0A1W0W0Q8, A0A1W0W419, A0A1W0W478, A0A1W0W495, A0A1Z5R727, A0A1Z5R7G3, A0A1Z5R7T8, A0A1Z5R817, A0A1Z5RN11, A0A1Z5RNA8, A0A1Z5RQG8, A0A1Z5S5K0, C5WPN0_SORBI, C5WR99_SORBI, C5WRW3_SORBI, C5WUK9_SORBI, C5X0Z1_SORBI, C5X3W2_SORBI, C5X8C2_SORBI, C5XNY4_SORBI, C5XRW3_SORBI, C5XVH8_SORBI, C5YA06_SORBI, C5YRB3_SORBI, C5YRC4_SORBI, C5YRD7_SORBI, C5YT08_SORBI, C5Z3I8_SORBI, C5Z7U5_SORBI
HSP90 chaperone cycle for steroid hormone receptors (SHR) in the presence of ligand, and Glucose-methanol-choline oxidoreductase: A0A194YQY4, A0A1B6PBD1, A0A1B6PSP2, A0A1B6QIV7, A0A1B6QLP7, A0A1W0VVV9, A0A1W0W0Q8, A0A1W0W419, A0A1W0W478, A0A1W0W495, A0A1Z5R727, A0A1Z5R7G3, A0A1Z5R7T8, A0A1Z5R817, A0A1Z5RN11, A0A1Z5RQG8, A0A1Z5S5K0, C5WR99_SORBI, C5WRW3_SORBI, C5WUK9_SORBI, C5X0Z1_SORBI, C5X3W2_SORBI, C5X8C2_SORBI, C5XNY4_SORBI, C5XRW3_SORBI, C5XVH8_SORBI, C5YA06_SORBI, C5YRB3_SORBI, C5YRC4_SORBI, C5YRD7_SORBI, C5Z7U5_SORBI
HSP90 chaperone cycle for steroid hormone receptors (SHR) in the presence of ligand, and Glucose-methanol-choline oxidoreductase: A0A194YQY4, A0A1B6PSP2, A0A1B6QIV7, A0A1B6QLP7, A0A1W0VVV9, A0A1W0W419, A0A1W0W478, A0A1W0W495, A0A1Z5R7G3, A0A1Z5R7T8, A0A1Z5R817, A0A1Z5RN11, A0A1Z5RQG8, A0A1Z5S5K0, C5WR99_SORBI, C5WUK9_SORBI, C5X0Z1_SORBI, C5X8C2_SORBI, C5XNY4_SORBI, C5XRW3_SORBI, C5YA06_SORBI, C5YRC4_SORBI, C5Z7U5_SORBI
Glucose-methanol-choline oxidoreductase, and HSP90 chaperone cycle for steroid hormone receptors (SHR) in the presence of ligand: A0A194YQY4, A0A1B6QIV7, A0A1B6QLP7, A0A1W0W478, A0A1Z5R7G3, A0A1Z5R7T8, A0A1Z5R817, A0A1Z5RN11, A0A1Z5RQG8, A0A1Z5S5K0, C5WUK9_SORBI, C5X0Z1_SORBI, C5X8C2_SORBI, C5XNY4_SORBI, C5YA06_SORBI, C5YRC4_SORBI, C5Z7U5_SORBI
Mixed, incl. Glucose-methanol-choline oxidoreductase, and Prismane-like superfamily: A0A194YQY4, A0A1W0W478, A0A1Z5R7T8, A0A1Z5R817, A0A1Z5RN11, A0A1Z5RQG8, A0A1Z5S5K0, C5X0Z1_SORBI, C5X8C2_SORBI, C5XNY4_SORBI, C5YA06_SORBI, C5YRC4_SORBI
Mixed, incl. Prismane-like superfamily, and Tetratricopeptide repeat: A0A1Z5S5K0, C5X8C2_SORBI, C5XNY4_SORBI, C5YA06_SORBI, C5YRC4_SORBI
Mixed, incl. Formation of anatomical boundary, and Lysine-acetylated histone binding: A0A1B6PSP2, A0A1W0VVV9, A0A1W0W419, A0A1W0W495, C5WR99_SORBI, C5XRW3_SORBI
Mixed, incl. 60S acidic ribosomal protein P0, and Ribosomal protein L2, archaeal-type: A0A1B6PQ87, C5WX74_SORBI, C5YVH3_SORBI, C5YZ01_SORBI, C5Z1D6_SORBI
Mixed, incl. Centriole, and Gamma interferon inducible lysosomal thiol reductase GILT: A0A1B6QNT3, A0A1Z5R3I3, A0A1Z5R3M8, A0A1Z5R4G4, A0A1Z5R6X5, C5X5B0_SORBI
Mixed, incl. Catabolite repression, and Negative regulation of meiotic nuclear division: A0A1B6PBH4, A0A1B6PBM1, A0A1B6QQK1, A0A1Z5R4X1, C5XVN1_SORBI, C5Y9P6_SORBI
Mixed, incl. Mitotic sister chromatid segregation, and Microtubule associated protein (MAP65/ASE1 family): A0A194YIC0, A0A194YRG3, A0A194YS33, A0A1B6PDA1, A0A1B6PLN1, A0A1B6PM97, A0A1B6PP22, A0A1B6PRT5, A0A1B6PTU7, A0A1B6Q4T6, A0A1B6QAK1, A0A1B6QC73, A0A1B6QDQ9, A0A1B6QGR8, A0A1B6QLX1, A0A1B6QQR7, A0A1W0VYZ4, A0A1W0W1J5, A0A1W0W3Z0, A0A1W0W7V5, A0A1Z5R5C0, A0A1Z5RAD9, A0A1Z5RBC7, A0A1Z5RQD8, A0A1Z5S6E2, A0A1Z5S7C7, A0A1Z5SB86, C5WMZ4_SORBI, C5WNS0_SORBI, C5WPB1_SORBI, C5WRL9_SORBI, C5WSB2_SORBI, C5WSZ8_SORBI, C5WT02_SORBI, C5WZA6_SORBI, C5X7R8_SORBI, C5X8L2_SORBI, C5XA17_SORBI, C5XEC6_SORBI, C5XFG9_SORBI, C5XJX5_SORBI, C5XLY9_SORBI, C5XM96_SORBI, C5XT70_SORBI, C5XYE3_SORBI, C5Y2M1_SORBI, C5YAX4_SORBI, C5YN72_SORBI, C5YPK4_SORBI, C5YWP7_SORBI, C5YYH0_SORBI, C5YZ16_SORBI, C5YZ25_SORBI, C5Z0A0_SORBI, C5Z0I0_SORBI, C5Z1K8_SORBI, C5Z5S5_SORBI
Mixed, incl. Mitotic sister chromatid segregation, and Microtubule associated protein (MAP65/ASE1 family): A0A194YIC0, A0A194YRG3, A0A1B6PDA1, A0A1B6PLN1, A0A1B6PM97, A0A1B6PRT5, A0A1B6PTU7, A0A1B6QDQ9, A0A1B6QGR8, A0A1B6QQR7, A0A1W0VYZ4, A0A1W0W1J5, A0A1W0W3Z0, A0A1W0W7V5, A0A1Z5R5C0, A0A1Z5RAD9, A0A1Z5RBC7, A0A1Z5RQD8, A0A1Z5S6E2, A0A1Z5S7C7, C5WMZ4_SORBI, C5WNS0_SORBI, C5WPB1_SORBI, C5WRL9_SORBI, C5WSB2_SORBI, C5WSZ8_SORBI, C5WT02_SORBI, C5X8L2_SORBI, C5XA17_SORBI, C5XEC6_SORBI, C5XFG9_SORBI, C5XJX5_SORBI, C5XM96_SORBI, C5XT70_SORBI, C5XYE3_SORBI, C5Y2M1_SORBI, C5YAX4_SORBI, C5YN72_SORBI, C5YPK4_SORBI, C5YWP7_SORBI, C5YYH0_SORBI, C5YZ16_SORBI, C5Z0A0_SORBI, C5Z0I0_SORBI, C5Z1K8_SORBI, C5Z5S5_SORBI
Mixed, incl. Mitotic sister chromatid segregation, and Microtubule depolymerization: A0A194YIC0, A0A194YRG3, A0A1B6PLN1, A0A1B6PRT5, A0A1B6QGR8, A0A1B6QQR7, A0A1W0W1J5, A0A1W0W3Z0, A0A1W0W7V5, A0A1Z5R5C0, A0A1Z5RAD9, A0A1Z5RBC7, A0A1Z5RQD8, A0A1Z5S6E2, A0A1Z5S7C7, C5WMZ4_SORBI, C5WNS0_SORBI, C5WRL9_SORBI, C5WSB2_SORBI, C5WSZ8_SORBI, C5WT02_SORBI, C5X8L2_SORBI, C5XA17_SORBI, C5XEC6_SORBI, C5XFG9_SORBI, C5XJX5_SORBI, C5XM96_SORBI, C5XYE3_SORBI, C5Y2M1_SORBI, C5YAX4_SORBI, C5YPK4_SORBI, C5YWP7_SORBI, C5YYH0_SORBI, C5YZ16_SORBI, C5Z0A0_SORBI, C5Z0I0_SORBI
Mixed, incl. NMS complex, and Spindle elongation: A0A194YRG3, A0A1B6PLN1, A0A1B6PRT5, A0A1B6QGR8, A0A1W0W1J5, A0A1W0W3Z0, A0A1Z5R5C0, A0A1Z5RAD9, A0A1Z5RBC7, A0A1Z5RQD8, C5WNS0_SORBI, C5WRL9_SORBI, C5WSZ8_SORBI, C5WT02_SORBI, C5X8L2_SORBI, C5XEC6_SORBI, C5XJX5_SORBI, C5XYE3_SORBI, C5Y2M1_SORBI, C5YAX4_SORBI, C5YWP7_SORBI, C5YYH0_SORBI, C5YZ16_SORBI, C5Z0I0_SORBI
Mixed, incl. NMS complex, and SEPARIN core domain: A0A194YRG3, A0A1B6PLN1, A0A1B6PRT5, A0A1B6QGR8, A0A1W0W1J5, A0A1Z5R5C0, A0A1Z5RAD9, A0A1Z5RBC7, A0A1Z5RQD8, C5WNS0_SORBI, C5WSZ8_SORBI, C5WT02_SORBI, C5X8L2_SORBI, C5XYE3_SORBI, C5YAX4_SORBI, C5YWP7_SORBI, C5YYH0_SORBI, C5Z0I0_SORBI
NMS complex, and SEPARIN core domain: A0A1B6QGR8, A0A1W0W1J5, A0A1Z5RAD9, A0A1Z5RBC7, A0A1Z5RQD8, C5WNS0_SORBI, C5WSZ8_SORBI, C5WT02_SORBI, C5X8L2_SORBI, C5XYE3_SORBI, C5YYH0_SORBI
NMS complex: A0A1Z5RBC7, C5WNS0_SORBI, C5WSZ8_SORBI, C5WT02_SORBI, C5YYH0_SORBI
Condensin complex: A0A194YIC0, A0A1W0W7V5, A0A1Z5S6E2, A0A1Z5S7C7, C5WSB2_SORBI, C5XA17_SORBI, C5XFG9_SORBI, C5XM96_SORBI, C5YPK4_SORBI, C5Z0A0_SORBI
Mitotic chromosome condensation: A0A194YIC0, A0A1W0W7V5, C5XFG9_SORBI, C5XM96_SORBI, C5Z0A0_SORBI
Kinesin-like protein KIF11-like, and Domain of unknown function (DUF3490): A0A1B6PDA1, A0A1B6PM97, A0A1B6PTU7, A0A1B6QDQ9, C5WPB1_SORBI, C5YN72_SORBI
